L-threonine biosynthesis in Posidoniimonas corsicana

Class: Amino-acid biosynthesis. Proteins placed by automatic annotation (unreviewed entries).

Sub-pathway: L-threonine from L-aspartate
Step 1 of 5: aspartate kinase (EC 2.7.2.4). Genes: lysC (KOR34_31270, A0A5C5VJV1)
  L-aspartate + ATP = 4-phospho-L-aspartate + ADP [RHEA:23776]
Step 2 of 5: aspartate-semialdehyde dehydrogenase (EC 1.2.1.11). Genes: asd (KOR34_33110, A0A5C5V6D8)
  L-aspartate 4-semialdehyde + phosphate + NADP(+) = 4-phospho-L-aspartate + NADPH + H(+) [RHEA:24284]
Step 3 of 5: homoserine dehydrogenase (EC 1.1.1.3). Genes: hom (KOR34_31250, A0A5C5VJM0)
  L-homoserine + NADP(+) = L-aspartate 4-semialdehyde + NADPH + H(+) [RHEA:15761]
